# Multi-process regulation > circadian clock system > evening oscillator protein (TOC1)

Organism: Oryza sativa Kitaake
Source: MapMan bin assignment (PLAZA 5.0)

Genes assigned to this bin (1):
- OsKitaake02g249300

Identifier: 27.1.3
Parent bin: Multi-process regulation > circadian clock system
